EMBL GEMs Mycoplasma iowae 695: genome-scale metabolic model of Mycoplasma iowae 695
Built automatically with CarveMe from the RefSeq genome (Machado et al. 2018, PMID 30192979).

The model has 696 reactions, 573 metabolites and 173 genes. Metabolites by compartment: cytosol 429, extracellular space 83, periplasm 61.
The model file names no subsystems; reactions are grouped by the subsystem or pathway that their identifiers have in BiGG, VMH, KEGG or MetaCyc, so a group may be only a fragment of its pathway.

Subsystems (reactions, genes):
- Glycerophospholipid metabolism: 84, 6
- Exchange and demand reactions: 83, 0
- Nucleotide Salvage Pathway: 66, 25
- Cofactor and Prosthetic Group Biosynthesis: 49, 31
- Transport, Inner Membrane: 47, 5
- Transport: 43, 16
- Alternate Carbon Metabolism: 41, 27
- Cell Envelope Biosynthesis: 31, 3
- Transport, extracellular: 24, 4
- Purine and Pyrimidine Biosynthesis: 18, 11
- Glycolysis / Gluconeogenesis: 18, 17
- Lipopolysaccharide Biosynthesis / Recycling: 14, 1
- Transport, Outer Membrane Porin: 11, 0
- Arginine and proline metabolism: 11, 4
- Pentose phosphate pathway: 10, 6
- Methionine Metabolism: 9, 4
- Reactions with no subsystem: 8, 3
- Folate Metabolism: 6, 5
- Nucleotides and nucleic acids: 5, 1
- Pyruvate metabolism: 5, 3
- Membrane Lipid Metabolism: 5, 0
- Carbohydrates and related molecules: 5, 2
- Oxidative Phosphorylation: 5, 4
- Tyrosine, Tryptophan, and Phenylalanine Metabolism: 5, 2
- Methylglyoxal Metabolism: 4, 5
- Inorganic Ion Transport and Metabolism: 4, 4
- Murein Recycling: 3, 1
- Galactose metabolism: 3, 2
- Nucleotide Metabolism: 3, 2
- Nitrogen metabolism: 3, 2
- Cysteine Metabolism: 3, 2
- ATP-driven transport: 3, 0
- Butanoate metabolism: 3, 1
- Fatty acid activation: 3, 1
- Glyoxylate and dicarboxylate metabolism: 3, 0
- PHAs Metabolism: 2, 0
- TCA cycle: 2, 1
- Histidine metabolism: 2, 1
- Alanine and Aspartate Metabolism: 2, 2
- Glycine, serine and threonine metabolism: 2, 1
- Aromatic Compound degradation: 2, 0
- Pyrimidine metabolism: 2, 1
- Folate biosynthesis: 2, 0
- Riboflavin metabolism: 2, 3
- Amino acids and related molecules: 2, 0
- Biomass and maintenance functions: 2, 3
- Amino Acid Metabolism: 2, 1
- Propanoate metabolism: 1, 0
- Nucleotides: 1, 1
- IMP Biosynthesis: 1, 0
- Citric Acid Cycle: 1, 0
- Purine metabolism: 1, 0
- Ubiquinone Biosynthesis: 1, 0
- Sulfur metabolism: 1, 0
- ARG transport: 1, 0
- Alternate Carbon and Nitrogen source, Amines and Polyamines Metabolism: 1, 1
- Other Amino Acid Metabolism: 1, 0
- Other function: 1, 0
- Secondary transporters: 1, 0
- Fatty Acid Degradation: 1, 1
- Fatty Acid Metabolism: 1, 0
- Fructose and mannose metabolism: 1, 1
- Iron uptake and metabolism: 1, 0
- One carbon pool by folate: 1, 0
- Glycerolipid metabolism: 1, 1
- Glycine and Serine Metabolism: 1, 0
- Glutathione metabolism: 1, 1
- Central Metabolism: 1, 0
- Wood Ljungadhl Pathway: 1, 0
- Energy Metabolism: 1, 0
- NAD Metabolism: 1, 1
- Anaplerotic Reactions: 1, 1
- Vitamin B6 metabolism: 1, 0
- Alanine, aspartate and glutamate metabolism: 1, 0
- Oxidoreduction of electron transfer metabolites: 1, 0
- FUM transport: 1, 1
- Glycine, serine, alanine, and threonine metabolism: 1, 0
- Phosphate and sulfur: 1, 0
- Tryptophan metabolism: 1, 1
- Transport, Outer Membrane: 1, 0
- Valine, leucine, and isoleucine metabolism: 1, 0

Biomass reaction Biomass reaction: 0.000215957 10-Formyltetrahydrofolate + 0.497466 L-Alanine + 0.000215957 S-Adenosyl-L-methionine + 0.286451 L-Arginine + 0.233442 L-Asparagine + 0.233442 L-Aspartate + 52.4155 ATP + 0.00504062 Calcium + 0.00504062 Chloride + 0.000557809 Coenzyme A + 9.68419e-05 Co2+ + 0.129292 CTP + 0.000686609 Cu2+ + 0.0886878 L-Cysteine + 0.0253397 DATP + 0.0261638 DCTP + 0.0261638 DGTP + 0.0253397 DTTP + 0.000215957 Flavin adenine dinucleotide oxidized + 0.00650293 Fe2+ + 0.00756142 Fe3+ + 0.254849 L-Glutamine + 0.254849 L-Glutamate + 0.59329 Glycine + 0.208303 GTP + 47.0666 H2O + 0.0917461 L-Histidine + 0.281354 L-Isoleucine + 0.189029 Potassium + 0.436303 L-Leucine + 0.332324 L-Lysine + 0.148832 L-Methionine + 0.00840103 Magnesium + 0.000215957 5,10-Methylenetetrahydrofolate + 0.000669178 Mn2+ + 9.68419e-05 Menaquinol 8 + 0.00177318 Nicotinamide adenine dinucleotide + 0.000432883 Nicotinamide adenine dinucleotide phosphate + 0.179414 L-Phenylalanine + 0.214074 L-Proline + 0.000215957 Pyridoxal 5'-phosphate + 0.000215957 Riboflavin + 0.208977 L-Serine + 0.004201 Sulfate + 0.000215957 5,6,7,8-Tetrahydrofolate + 0.000215957 Thiamine diphosphate + 0.245675 L-Threonine + 0.0550478 L-Tryptophan + 0.133541 L-Tyrosine + 0.0968419 Undecaprenyl-diphospho-N-acetylmuramoyl-(N-acetylglucosamine)-L-ala-D-glu-meso-2,6-diaminopimeloyl-D-ala-D-ala + 0.139553 UTP + 0.409798 L-Valine + 0.000330231 Zinc => 52.2462 ADP + 52.2462 H+ + 52.242 Phosphate + 0.749462 Diphosphate